Organism: Myiagra hebetior. Proteins placed by automatic annotation (unreviewed entries).

Other members. Genes: Urm1 (MYIHEB_R03872, A0A7K9IGK7), Elp2 (MYIHEB_R13711, A0A7K9IYT3), Elp4 (MYIHEB_R06296, A0A7K9J0Y6), Elp6 (MYIHEB_R05658, A0A7K9JHG8)

Pathway: 5-methoxycarbonylmethyl-2-thiouridine-tRNA biosynthesis (trna modification) in Myiagra hebetior.
